Organism: Flagellimonas lutimaris. Proteins placed by automatic annotation (unreviewed entries).

Member: glucose-6-phosphate isomerase (EC 5.3.1.9). Genes: pgi (D2V08_05270, A0A3A1N776)
  alpha-D-glucose 6-phosphate = beta-D-fructose 6-phosphate [RHEA:11816]
Member: triose-phosphate isomerase (EC 5.3.1.1). Genes: tpiA (D2V08_13390, A0A3A1N424)
  D-glyceraldehyde 3-phosphate = dihydroxyacetone phosphate [RHEA:18585]
Member: phosphoenolpyruvate carboxykinase (ATP) (EC 4.1.1.49). Genes: pckA (D2V08_08360, A0A3A1N8U0), pckA (D2V08_04765, A0A3A1N9X4)
  oxaloacetate + ATP = phosphoenolpyruvate + ADP + CO2 [RHEA:18617]

Pathway: gluconeogenesis (carbohydrate biosynthesis) in Flagellimonas lutimaris.
